MapMan bin: Amino acid metabolism > biosynthesis > glutamate family > glutamate-derived amino acids > arginine > argininosuccinate lyase
Species: Vaccinium macrocarpon
Database: MapMan bin assignment (PLAZA 5.0)
Identifier: 4.1.1.1.2.4
Parent bin: Amino acid metabolism > biosynthesis > glutamate family > glutamate-derived amino acids > arginine

Genes assigned to this bin (2):
- vmacro17477
- vmacro21340
